Organism: Listeria grayi DSM 20601. Proteins placed by automatic annotation (unreviewed entries).

Sub-pathway: L-cysteine from L-serine
Step 1 of 2: serine O-acetyltransferase (EC 2.3.1.30). Genes: cysE (HMPREF0556_10486, D7UVS5)
  L-serine + acetyl-CoA = O-acetyl-L-serine + CoA [RHEA:24560]
Step 2 of 2: cysteine synthase (EC 2.5.1.47). Genes: cysK (HMPREF0556_10097, D7UUH2)
  O-acetyl-L-serine + hydrogen sulfide = L-cysteine + acetate [RHEA:14829]

Pathway: L-cysteine biosynthesis (amino-acid biosynthesis) in Listeria grayi DSM 20601.
